# Adipor2
Organism: Mus musculus (translated from human by orthology)
Identifier: Q8BQS5
Protein name: Adiponectin receptor protein 2

Regulation collected from pathway and interaction resources:
- Adipoq (Adiponectin) activates Adipor2 [CellCall, CellChatDB, CellTalkDB, EMBRACE, Fantom5, HPMR, HPRD, Ramilowski2015, SIGNOR, Wang, connectomeDB2020, iTALK; PMID 12802330, 12802337, 21284979, 16622416]
- Atf3 (Cyclic AMP-dependent transcription factor ATF-3) represses transcription of Adipor2 [ExTRI, TRRUST, DoRothEA confidence D; PMID 20423458, 20696134]
- Foxo1 (Forkhead box protein O1) induces transcription of Adipor2 [ExTRI, NTNU.Curated; PMID 20125105, 21194380]
- Nr3c1 (Glucocorticoid receptor) induces transcription of Adipor2 [ExTRI, GEREDB, NTNU.Curated; PMID 16609881]